Phenylpropanoid biosynthesis, initial reactions

Organism: Corchorus olitorius
Source: Plant Reactome R-COL-1119582; GO: coumarin biosynthetic process (GO:0009805)

Inferred computationally, by protein orthology, from the curated rice pathway; names of forms and residue numbers follow that pathway's proteins.

Parent pathway: Secondary metabolism

Steps in order:

Step 1: Phenylalanine ammonia-lyase
Reaction: L-Phe => NH3 + trans-cinnamate
Takes place in: cytosol
Catalysed by: Homologues of phenylalanine ammonia-lyase (LOC_OS04G43760.1), phenylalanine ammonia-lyase activity (EC 4.3.1.24)
Where:
  L-Phe = L-phenylalanine zwitterion
  trans-cinnamate = trans-cinnamic acid
  Homologues of phenylalanine ammonia-lyase (LOC_OS04G43760.1) = any of A0A1R3HTU0, A0A1R3IRE2, A0A1R3JA60, A0A1R3G6X5
Follows, from another pathway: aromatic amino acid transferase (in Phenylalanine biosynthesis I)
Followed by: step 2

Step 2: Trans-cinnamate 4-monooxygenase
Reaction: trans-cinnamate + O2 + NADPH + H+ => H2O + NADP+ + 4-coumarate
Takes place in: cytosol
Catalysed by: A0A1R3K5D6, trans-cinnamate 4-monooxygenase activity (EC 1.14.14.91)
Where:
  4-coumarate = trans-4-coumaric acid

Participating genes (5): A0A1R3G6X5, A0A1R3HTU0, A0A1R3IRE2, A0A1R3JA60, A0A1R3K5D6